One subsystem of Gut microbiome atlas model msp_0503, a genome-scale metabolic model of Coraliomargarita sp. CAG:312 (metagenomic species pangenome msp_0503): 3 reactions.
The model file names no subsystems; reactions are grouped by the subsystem or pathway that their identifiers have in BiGG, VMH, KEGG or MetaCyc, so a group may be only a fragment of its pathway.

- H+ + 3-Fluoro-cis,cis-muconate <-> 4-Fluoromuconolactone in the cytosol. 4-fluoromuconolactone lyase (decyclizing) (EC 5.5.1.1), no gene assigned.
- H2O + 4-Fluoromuconolactone <-> 2 H+ + F- + Maleylacetate in the cytosol. 4-fluoromuconolactone lactonohydrolase (EC 3.1.1.45), no gene assigned.
- H2O + 5-Fluoromuconolactone <-> 2 H+ + F- + Maleylacetate in the cytosol. 5-fluoromuconolactone lactonohydrolase (EC 3.1.1.45), no gene assigned.

Subsystem: Fluorobenzoate degradation